Organism: Gossypium hirsutum
Source: MapMan bin assignment (PLAZA 5.0)

Genes assigned to this bin (2):
- Gohir.A13G119700
- Gohir.D13G123500

MapMan bin: RNA processing > organelle machinery > RNA modification > C-to-U RNA editing > PPR-type RNA editing factor activities > RNA editing factor (OTP72)
Identifier: 16.11.3.3.4.26
Parent bin: RNA processing > organelle machinery > RNA modification > C-to-U RNA editing > PPR-type RNA editing factor activities
